Nek3
Organism: Mus musculus (translated from human by orthology)
Modification: phosphorylation
Evidence: text mining, prediction, high-throughput screens or automatic expansion of pathway diagrams; not curated as such by hand; the effect may be indirect
Protein name: Serine/threonine-protein kinase Nek3

Proteins and sites reported downstream:
1. Arid3a: Ser127 [PhosphoNetworks]
2. Cc2d1a: Thr91 [PhosphoNetworks]
3. Cdca7l: Ser21 [PhosphoNetworks]; Ser106 [PhosphoNetworks]
4. Hnrnpk: Ser127 [PhosphoNetworks]
5. Hspb1: Ser203 [PhosphoNetworks]
6. Kat5: Thr195 [PhosphoNetworks]; Ser199 [PhosphoNetworks]
7. Luzp1: Ser660 [PhosphoNetworks]; Ser802 [PhosphoNetworks]
8. Mdm2: Ser183 [PhosphoNetworks]; Ser238 [PhosphoNetworks]; Ser240 [PhosphoNetworks]
9. Mettl3: Ser48 [PhosphoNetworks]; Ser219 [PhosphoNetworks]
10. Paxbp1: Ser264 [PhosphoNetworks]; Ser297 [PhosphoNetworks]
11. Q6KAP6: Thr567 [PhosphoNetworks]
12. Smarcad1: Ser57 [PhosphoNetworks]; Ser96 [PhosphoNetworks]; Ser97 [PhosphoNetworks]
13. Ywhaz: Ser230 [PhosphoNetworks]; Thr232 [PhosphoNetworks]
14. Zyx: Ser151 [PhosphoNetworks]